Organism: Rattus norvegicus (translated from human by orthology)
Evidence: text mining, prediction, high-throughput screens or automatic expansion of pathway diagrams; not curated as such by hand

Text-mined or predicted regulation:
1. Fos (Protein c-Fos) regulates transcription of [this gene product] [ENCODE-proximal, PAZAR, DoRothEA confidence D; PMID 20139302]
2. Transcription factors without a cited paper, each regulates transcription of [this gene product]: A0A8I5ZMQ8, Egr1, Mitf [PAZAR, DoRothEA confidence D]; Cebpz, Irf3, Sp2 [ReMap, DoRothEA confidence D]; Myc [RegNetwork, TRED, DoRothEA confidence D]; Nfya, Nfyb, Sp1 [ENCODE-proximal]

Target: Rab3a
Identifier: P63012
Protein name: Ras-related protein Rab-3A